Organism: Chenopodium quinoa
Source: MapMan bin assignment (PLAZA 5.0)

Genes assigned to this bin (2):
- AUR62003511
- AUR62017822

MapMan bin: Protein homeostasis > proteolysis > metallopeptidase activities > M48 families > zinc metalloprotease (PGM48)
Identifier: 19.4.5.5.1
Parent bin: Protein homeostasis > proteolysis > metallopeptidase activities > M48 families
